Pathway: Thiamine metabolism - Drosophila serrata
KEGG pathway dsr00730
Organism: Drosophila serrata (Eukaryotes > Animals > Insects > Diptera)
Genes are placed on KEGG's reference pathway by orthology. The organism may not use every step.
Class: Metabolism > Metabolism of cofactors and vitamins

[Reactions]
- Thiamin monophosphate => Thiamine. Thiamin monophosphate + H2O <=> Thiamine + Orthophosphate (R02135, EC 3.1.3.1, 3.1.3.2). Catalysed by alkaline phosphatase: Alp10 (110176239), Alp9 (110176240), Alp6 (110177017), Alp5 (110177234), Alp12 (110181405), Alp7 (110181667), Alp8 (110182520), 110183230, Alp4 (110186246), Alp11 (110187139), Alp13 (110188363), phu (110190934), Alp1 (110191355); low molecular weight phosphotyrosine protein phosphatase: primo-2 (110191289), Argp (110191290), primo-1 (110191291).
- Thiamine => Thiamin diphosphate. ATP + Thiamine <=> AMP + Thiamin diphosphate (R00619, EC 2.7.6.2). Catalysed by thiamine pyrophosphokinase: 110186436.
- Thiamin diphosphate => Thiamin monophosphate. Thiamin diphosphate + H2O <=> Thiamin monophosphate + Orthophosphate (R00615, EC 3.6.1.15). Catalysed by nucleoside-triphosphatase: 110190232.
- Thiamin diphosphate => Thiamin triphosphate. Thiamin diphosphate + ADP <=> Thiamin triphosphate + AMP (R11319, EC 2.7.4.3). Catalysed by adenylate kinase: 110181257, 110181263, Ak2 (110191659).
- [Enzyme]-cysteine + L-Cysteine => [Enzyme]-S-sulfanylcysteine. [Enzyme]-cysteine + L-Cysteine <=> [Enzyme]-S-sulfanylcysteine + L-Alanine (R07460, EC 2.8.1.7). Catalysed by cysteine desulfurase: Nfs1 (110184944).
